One subsystem of EMBL GEMs Komagataeibacter medellinensis NBRC 3288, a genome-scale metabolic model of Komagataeibacter medellinensis NBRC 3288: 14 reactions and 15 genes.
The model file names no subsystems; reactions are grouped by the subsystem or pathway that their identifiers have in BiGG, VMH, KEGG or MetaCyc, so a group may be only a fragment of its pathway.

reaction | equation | compartment | EC | gene rule | PMID
Sedoheptulose 1,7-bisphosphate D-glyceraldehyde-3-phosphate-lyase | Sedoheptulose 1,7-bisphosphate ⇌ Dihydroxyacetone phosphate + D-Erythrose 4-phosphate | cytosol | 4.1.2.13 | WP_014104280.1 or WP_041247045.1 | -
Transaldolase | Glyceraldehyde 3-phosphate + Sedoheptulose 7-phosphate ⇌ D-Erythrose 4-phosphate + D-Fructose 6-phosphate | cytosol | 2.2.1.2 | WP_014106000.1 | -
Transketolase | D-Erythrose 4-phosphate + D-Xylulose 5-phosphate ⇌ D-Fructose 6-phosphate + Glyceraldehyde 3-phosphate | cytosol | 2.2.1.1 | WP_014105999.1 or WP_041247418.1 | -
Transketolase | Alpha-D-Ribose 5-phosphate + D-Xylulose 5-phosphate ⇌ Glyceraldehyde 3-phosphate + Sedoheptulose 7-phosphate | cytosol | 2.2.1.1 | WP_014105999.1 or WP_041247418.1 | -
Glucose 6-phosphate dehydrogenase | D-Glucose 6-phosphate + NADP+ ⇌ 6-phospho-D-glucono-1,5-lactone + H+ + NADPH | cytosol | 1.1.1.49 | WP_014104792.1 or WP_014105905.1 or WP_014106002.1 | -
6-phosphogluconolactonase | 6-phospho-D-glucono-1,5-lactone + H2O → 6-Phospho-D-gluconate + H+ | cytosol | 3.1.1.31 | WP_014104557.1 or WP_041247367.1 | -
6-phosphogluconate dehydratase | 6-Phospho-D-gluconate → 2-Dehydro-3-deoxy-D-gluconate 6-phosphate + H2O | cytosol | 4.2.1.12 | WP_014106348.1 | -
2-dehydro-3-deoxy-phosphogluconate aldolase | 2-Dehydro-3-deoxy-D-gluconate 6-phosphate → Glyceraldehyde 3-phosphate + Pyruvate | cytosol | 4.1.2.55 | WP_014106347.1 | -
Phosphogluconate dehydrogenase | 6-Phospho-D-gluconate + NADP+ → CO2 + NADPH + D-Ribulose 5-phosphate | cytosol | 1.1.1.44 | WP_014106001.1 | -
Ribulose 5-phosphate 3-epimerase | D-Ribulose 5-phosphate ⇌ D-Xylulose 5-phosphate | cytosol | 5.1.3.1 | WP_014106300.1 | -
Ribose-5-phosphate isomerase | Alpha-D-Ribose 5-phosphate ⇌ D-Ribulose 5-phosphate | cytosol | 5.3.1.6 | WP_014106006.1 | -
Glucose 6 phosphate isomerase | D-Glucose 6-phosphate ⇌ Beta D glucose 6 phosphate | cytosol | 5.3.1.9 | - | -
Beta-D-Glucose-6-phosphate NADP+ 1-oxoreductase | NADP+ + Beta D glucose 6 phosphate → 6-phospho-D-glucono-1,5-lactone + H+ + NADPH | cytosol | 1.1.1.49 | WP_014104792.1 or WP_014106002.1 | -
Sedoheptulose-bisphosphatase | H2O + Sedoheptulose 1,7-bisphosphate → Phosphate + Sedoheptulose 7-phosphate | cytosol | 3.1.3.37 | - | -

Genes: WP_014106347.1, WP_014106348.1, WP_014104280.1, WP_041247045.1, WP_014104792.1, WP_014106002.1, WP_014105905.1, WP_014106001.1, WP_014104557.1, WP_041247367.1, WP_014106300.1, WP_014106006.1, WP_014106000.1, WP_014105999.1, WP_041247418.1

Subsystem: Pentose phosphate pathway